One subsystem of AGORA2 Weissella viridescens DSM 20410, a genome-scale metabolic model of Weissella viridescens DSM 20410, version 2.01: 8 reactions and 7 genes.

1. 5-deoxyadenosine nuclosidase
   5-Deoxyadenosine + H2O → 5-deoxyribose + Adenine  (cytosol)

2. Arginine deiminase, EC 3.5.3.6
   L-arginine + H2O → L-citrulline + Ammonium  (cytosol)
   Genes: IV50_RS06555
   MetaNetX MNXR81722

3. L-Erythro-4-Hydroxyglutamate:2-Oxoglutarate Aminotransferase, EC 2.6.1.1
   2-Oxoglutarate + erythro-4-hydroxy-L-glutamate(1-) → 4-hydroxy-2-oxoglutarate(2-) + L-glutamate  (cytosol)
   Genes: IV50_RS00545 or IV50_RS02185
   MetaNetX MNXR33771

4. methylthioadenosine nucleosidase, EC 3.2.2.16
   5-Methylthioadenosine + H2O → 5-Methylthio-D-ribose + Adenine  (cytosol)
   Genes: IV50_RS05015 and IV50_RS05015
   MetaNetX MNXR3638

5. L-ProlineNADP+ 5-oxidoreductase, EC 1.5.1.2
   NADP+ + L-proline ⇌ 1-Pyrroline-5-carboxylate + 2 H+ + NADPH  (cytosol)
   Genes: IV50_RS05105 or IV50_RS01350
   MetaNetX MNXR7299

6. L-ProlineNAD+ 5-Oxidoreductase, EC 1.5.1.2, 1.5.99.8
   NAD+ + L-proline → 1-Pyrroline-5-carboxylate + 2 H+ + NADH  (cytosol)
   Genes: IV50_RS01350 or IV50_RS05105
   Rhea 14108; KEGG R01248; MetaNetX MNXR102303

7. Spermidine acetyltransferase, EC 2.3.1.57
   Acetyl-CoA + Spermidine → N(1)-acetylspermidinium(2+) + CoA + H+  (cytosol)
   Genes: IV50_RS00075
   MetaNetX MNXR104491

8. Spermidine acetyltransferase (N8), EC 2.3.1.57, 2.6.1.29
   Acetyl-CoA + Spermidine → CoA + H+ + N(8)-acetylspermidinium(2+)  (cytosol)
   Genes: IV50_RS00075
   MetaNetX MNXR104492

Genes: IV50_RS06555, IV50_RS00545, IV50_RS02185, IV50_RS05015, IV50_RS05105, IV50_RS01350, IV50_RS00075

Subsystem: Arginine and proline metabolism